Clusters of the STRING functional association network
Organism: Oryza nivara

Glycine catabolic process, and Tetrahydrofolate interconversion: A0A0E0FHU1, A0A0E0FS10, A0A0E0G1Z3, A0A0E0GVI5, A0A0E0GWK6, A0A0E0GWR7, A0A0E0H666, A0A0E0H9H7, A0A0E0HTF1, A0A0E0IMA6, A0A0E0IV19, A0A0E0J6D2
Glycine catabolic process: A0A0E0FHU1, A0A0E0GWR7, A0A0E0H666, A0A0E0HTF1, A0A0E0IV19
Phenylalanine, tyrosine and tryptophan biosynthesis: A0A0E0FLN0, A0A0E0FLP3, A0A0E0FMJ9, A0A0E0FMK0, A0A0E0FTJ8, A0A0E0FWC2, A0A0E0G0M5, A0A0E0G2J8, A0A0E0G4N9, A0A0E0G5C0, A0A0E0G8W3, A0A0E0G9Z3, A0A0E0GFR7, A0A0E0GG54, A0A0E0GJV5, A0A0E0GK98, A0A0E0GKY3, A0A0E0GMK8, A0A0E0GSV3, A0A0E0GSX3, A0A0E0GUY0, A0A0E0GUY2, A0A0E0GUY3, A0A0E0GVV7, A0A0E0H0C4, A0A0E0H1T1, A0A0E0H1X1, A0A0E0H6D5, A0A0E0HEU1, A0A0E0HKI5, A0A0E0HL71, A0A0E0HMX9, A0A0E0HS49, A0A0E0HTU2, A0A0E0HUW9, A0A0E0HV77, A0A0E0HV80, A0A0E0HXG1, A0A0E0I1B3, A0A0E0I640, A0A0E0I729, A0A0E0IA58, A0A0E0ICJ5, A0A0E0IEF8, A0A0E0IH02, A0A0E0IIA3, A0A0E0IIV7, A0A0E0IRJ1, A0A0E0IVC3, A0A0E0J368, A0A0E0J4Y4, A0A0E0JBH1
Phenylalanine, tyrosine and tryptophan biosynthesis: A0A0E0FLN0, A0A0E0FLP3, A0A0E0FMJ9, A0A0E0FMK0, A0A0E0FTJ8, A0A0E0FWC2, A0A0E0G2J8, A0A0E0G5C0, A0A0E0G9Z3, A0A0E0GFR7, A0A0E0GJV5, A0A0E0GKY3, A0A0E0GMK8, A0A0E0GSV3, A0A0E0H0C4, A0A0E0H6D5, A0A0E0HEU1, A0A0E0HKI5, A0A0E0HL71, A0A0E0HMX9, A0A0E0HS49, A0A0E0HV77, A0A0E0HV80, A0A0E0I1B3, A0A0E0I640, A0A0E0ICJ5, A0A0E0IEF8, A0A0E0IIV7, A0A0E0IRJ1, A0A0E0IVC3, A0A0E0J368, A0A0E0J4Y4, A0A0E0JBH1
Phenylalanine, tyrosine and tryptophan biosynthesis: A0A0E0FLN0, A0A0E0FLP3, A0A0E0FMJ9, A0A0E0FTJ8, A0A0E0FWC2, A0A0E0G2J8, A0A0E0G9Z3, A0A0E0GFR7, A0A0E0GJV5, A0A0E0GKY3, A0A0E0GSV3, A0A0E0H0C4, A0A0E0H6D5, A0A0E0HEU1, A0A0E0HKI5, A0A0E0HL71, A0A0E0HMX9, A0A0E0HS49, A0A0E0HV77, A0A0E0HV80, A0A0E0I1B3, A0A0E0I640, A0A0E0ICJ5, A0A0E0IEF8, A0A0E0IIV7, A0A0E0J368, A0A0E0J4Y4, A0A0E0JBH1
Aromatic amino acid family biosynthetic process, prephenate pathway, and Chorismate mutase activity: A0A0E0FWC2, A0A0E0G2J8, A0A0E0G9Z3, A0A0E0GJV5, A0A0E0GKY3, A0A0E0GSV3, A0A0E0H0C4, A0A0E0HS49, A0A0E0HV77, A0A0E0HV80, A0A0E0I640, A0A0E0ICJ5, A0A0E0J368, A0A0E0JBH1
Prephenate dehydrogenase, and Chorismate mutase activity: A0A0E0GJV5, A0A0E0HS49, A0A0E0HV77, A0A0E0I640, A0A0E0JBH1
Leucine Rich Repeat, and Leucine-rich repeat, typical subtype: A0A0E0FF65, A0A0E0FGL0, A0A0E0FH54, A0A0E0FNZ1, A0A0E0G178, A0A0E0G1G3, A0A0E0G1I1, A0A0E0G1I2, A0A0E0G1I3, A0A0E0G1I4, A0A0E0G3S7, A0A0E0G3T3, A0A0E0G796, A0A0E0G976, A0A0E0G9Q4, A0A0E0GIW4, A0A0E0GPH6, A0A0E0GUW2, A0A0E0GX85, A0A0E0GYN5, A0A0E0GYP3, A0A0E0H247, A0A0E0H5M4, A0A0E0H6M6, A0A0E0H9J6, A0A0E0HAD4, A0A0E0HAL2, A0A0E0HCA4, A0A0E0HDH6, A0A0E0HGP4, A0A0E0HNZ5, A0A0E0HS59, A0A0E0HSE0, A0A0E0HSF1, A0A0E0HV23, A0A0E0HXB0, A0A0E0HYT0, A0A0E0I2H9, A0A0E0I957, A0A0E0I9F4, A0A0E0I9P9, A0A0E0I9Q0, A0A0E0I9V6, A0A0E0IEC7, A0A0E0IF93, A0A0E0IGG3, A0A0E0ISV3, A0A0E0IUJ4, A0A0E0IUJ6, A0A0E0IVE2, A0A0E0IX08, A0A0E0IZI8, A0A0E0IZI9, A0A0E0IZJ4, A0A0E0IZJ7, A0A0E0IZL4, A0A0E0J2C1, A0A0E0J321, A0A0E0J3B6, A0A0E0J3C5
Tyrosine/nicotianamine aminotransferase, and Prephenate dehydrogenase, nucleotide-binding domain: A0A0E0G9Z3, A0A0E0GKY3, A0A0E0GSV3, A0A0E0HV80, A0A0E0J368
Shikimate metabolic process, and Arogenate dehydratase activity: A0A0E0FLN0, A0A0E0FLP3, A0A0E0FMJ9, A0A0E0FTJ8, A0A0E0GFR7, A0A0E0H6D5, A0A0E0HKI5, A0A0E0HL71, A0A0E0HMX9, A0A0E0I1B3, A0A0E0IEF8
Leucine Rich Repeat, and Leucine-rich repeat, typical subtype: A0A0E0FF65, A0A0E0FGL0, A0A0E0FH54, A0A0E0FNZ1, A0A0E0G178, A0A0E0G1G3, A0A0E0G1I1, A0A0E0G1I2, A0A0E0G1I4, A0A0E0G3S7, A0A0E0G3T3, A0A0E0G796, A0A0E0G976, A0A0E0G9Q4, A0A0E0GIW4, A0A0E0GPH6, A0A0E0GUW2, A0A0E0GX85, A0A0E0GYN5, A0A0E0GYP3, A0A0E0H247, A0A0E0H5M4, A0A0E0H9J6, A0A0E0HAL2, A0A0E0HCA4, A0A0E0HDH6, A0A0E0HGP4, A0A0E0HNZ5, A0A0E0HS59, A0A0E0HSE0, A0A0E0HSF1, A0A0E0HV23, A0A0E0HXB0, A0A0E0HYT0, A0A0E0I2H9, A0A0E0I9F4, A0A0E0I9P9, A0A0E0I9Q0, A0A0E0I9V6, A0A0E0IEC7, A0A0E0IF93, A0A0E0IGG3, A0A0E0ISV3, A0A0E0IUJ4, A0A0E0IUJ6, A0A0E0IVE2, A0A0E0IX08, A0A0E0IZJ4, A0A0E0IZJ7, A0A0E0IZL4, A0A0E0J2C1, A0A0E0J321, A0A0E0J3B6, A0A0E0J3C5
Shikimate kinase activity, and RNA 3-terminal phosphate cyclase/enolpyruvate transferase, alpha/beta: A0A0E0FTJ8, A0A0E0H6D5, A0A0E0HKI5, A0A0E0HMX9, A0A0E0I1B3
Mixed, incl. Leucine Rich Repeat, and Disease resistance protein, RPW8-like: A0A0E0FF65, A0A0E0FGL0, A0A0E0FNZ1, A0A0E0G178, A0A0E0G1G3, A0A0E0G1I1, A0A0E0G1I2, A0A0E0G3S7, A0A0E0G3T3, A0A0E0G9Q4, A0A0E0GIW4, A0A0E0GUW2, A0A0E0GX85, A0A0E0GYN5, A0A0E0GYP3, A0A0E0H5M4, A0A0E0H9J6, A0A0E0HCA4, A0A0E0HDH6, A0A0E0HGP4, A0A0E0HNZ5, A0A0E0HSE0, A0A0E0HXB0, A0A0E0HYT0, A0A0E0I9F4, A0A0E0I9P9, A0A0E0I9Q0, A0A0E0I9V6, A0A0E0IF93, A0A0E0IGG3, A0A0E0ISV3, A0A0E0IUJ6, A0A0E0IVE2, A0A0E0IX08, A0A0E0IZJ4, A0A0E0J2C1, A0A0E0J321, A0A0E0J3C5
Mixed, incl. Leucine Rich Repeat, and Disease resistance protein, RPW8-like: A0A0E0FF65, A0A0E0FGL0, A0A0E0FNZ1, A0A0E0G1G3, A0A0E0G1I1, A0A0E0G3S7, A0A0E0G3T3, A0A0E0G9Q4, A0A0E0GIW4, A0A0E0GUW2, A0A0E0GX85, A0A0E0GYN5, A0A0E0GYP3, A0A0E0H5M4, A0A0E0H9J6, A0A0E0HCA4, A0A0E0HDH6, A0A0E0HGP4, A0A0E0HNZ5, A0A0E0HSE0, A0A0E0HXB0, A0A0E0HYT0, A0A0E0I9F4, A0A0E0I9P9, A0A0E0I9Q0, A0A0E0IF93, A0A0E0IGG3, A0A0E0ISV3, A0A0E0IVE2, A0A0E0IX08, A0A0E0IZJ4, A0A0E0J2C1, A0A0E0J3C5
Tryptophan biosynthetic process, and ADC synthase: A0A0E0G0M5, A0A0E0G4N9, A0A0E0G8W3, A0A0E0GG54, A0A0E0GK98, A0A0E0GSX3, A0A0E0GUY0, A0A0E0GUY3, A0A0E0GVV7, A0A0E0H1T1, A0A0E0H1X1, A0A0E0HTU2, A0A0E0HUW9, A0A0E0I729, A0A0E0IA58, A0A0E0IH02, A0A0E0IIA3
Mixed, incl. Leucine Rich Repeat, and Leucine-rich repeats, typical (most populated) subfamily: A0A0E0FF65, A0A0E0FGL0, A0A0E0G1G3, A0A0E0G1I1, A0A0E0G3T3, A0A0E0G9Q4, A0A0E0GIW4, A0A0E0GUW2, A0A0E0GX85, A0A0E0H5M4, A0A0E0H9J6, A0A0E0HCA4, A0A0E0HDH6, A0A0E0HNZ5, A0A0E0HSE0, A0A0E0HXB0, A0A0E0I9P9, A0A0E0I9Q0, A0A0E0IF93, A0A0E0ISV3, A0A0E0IZJ4
Tryptophan biosynthetic process: A0A0E0G4N9, A0A0E0GG54, A0A0E0GK98, A0A0E0GUY0, A0A0E0GUY3, A0A0E0H1T1, A0A0E0H1X1, A0A0E0HTU2, A0A0E0HUW9, A0A0E0I729, A0A0E0IA58, A0A0E0IH02
Anthranilate synthase complex, and Glycosyl transferase family 3, N-terminal domain superfamily: A0A0E0GG54, A0A0E0GK98, A0A0E0H1T1, A0A0E0H1X1, A0A0E0HUW9
Mixed, incl. Response to symbiotic fungus, and Leucine Rich repeat: A0A0E0FF65, A0A0E0G3T3, A0A0E0G9Q4, A0A0E0GX85, A0A0E0H5M4, A0A0E0H9J6, A0A0E0HCA4, A0A0E0HDH6, A0A0E0HSE0, A0A0E0HXB0, A0A0E0IF93, A0A0E0ISV3
ADC synthase, and GMP synthase activity: A0A0E0G0M5, A0A0E0G8W3, A0A0E0GSX3, A0A0E0GVV7, A0A0E0IIA3
Mixed, incl. Leucine-rich repeats, typical (most populated) subfamily, and Leucine Rich repeat: A0A0E0G9Q4, A0A0E0HDH6, A0A0E0HXB0, A0A0E0IF93, A0A0E0ISV3
Histidine metabolic process, and Response to benomyl: A0A0E0FHP7, A0A0E0FJ38, A0A0E0FK14, A0A0E0G9M1, A0A0E0GC00, A0A0E0GGD7, A0A0E0GJW9, A0A0E0GQB2, A0A0E0H4D2, A0A0E0H610, A0A0E0H9H8, A0A0E0HE66, A0A0E0I1B1
Histidine metabolic process: A0A0E0FK14, A0A0E0GC00, A0A0E0GGD7, A0A0E0GJW9, A0A0E0H610, A0A0E0HE66
Glycolytic process, and Fructose-1-6-bisphosphatase, N-terminal domain: A0A0E0FFG0, rpl33, PFK, A0A0E0FRA3, A0A0E0FUH1, A0A0E0FUX9, A0A0E0FW52, A0A0E0FX88, A0A0E0FY83, A0A0E0G214, A0A0E0GG91, A0A0E0GJQ6, A0A0E0GKC9, A0A0E0GKD9, A0A0E0GLW2, A0A0E0GPD6, A0A0E0GUG7, A0A0E0GWR2, A0A0E0GWS7, A0A0E0GWU8, A0A0E0GY30, A0A0E0GYA0, A0A0E0H1P0, A0A0E0H2C1, PFP-ALPHA-2, A0A0E0HE79, A0A0E0HGC5, PFK-5, A0A0E0HKI3, A0A0E0HKL0, A0A0E0HL50, A0A0E0HMV5, A0A0E0HNM5, A0A0E0HNP0, A0A0E0HQB3, A0A0E0HTC2, A0A0E0HXE6, A0A0E0I6R0, A0A0E0I7B4, A0A0E0ICI6, A0A0E0IDC5, A0A0E0IDE9, A0A0E0IG75, A0A0E0IIM2, A0A0E0IJJ3, A0A0E0IKZ3, A0A0E0ILB7, A0A0E0IMV7, A0A0E0IQE1, A0A0E0ISK1, A0A0E0IWT0, A0A0E0IY13, A0A0E0IY35, A0A0E0IYS5, A0A0E0J797
Mixed, incl. Gluconeogenesis, and Glyceraldehyde-3-phosphate dehydrogenase, type I: rpl33, A0A0E0FRA3, A0A0E0FUH1, A0A0E0FUX9, A0A0E0G214, A0A0E0GG91, A0A0E0GJQ6, A0A0E0GKC9, A0A0E0GLW2, A0A0E0GPD6, A0A0E0GWR2, A0A0E0GWS7, A0A0E0GYA0, A0A0E0H1P0, A0A0E0H2C1, A0A0E0HGC5, A0A0E0HKL0, A0A0E0HL50, A0A0E0HMV5, A0A0E0HNM5, A0A0E0HNP0, A0A0E0HQB3, A0A0E0HTC2, A0A0E0HXE6, A0A0E0I7B4, A0A0E0ICI6, A0A0E0IDC5, A0A0E0IDE9, A0A0E0IIM2, A0A0E0IKZ3, A0A0E0IMV7, A0A0E0IQE1, A0A0E0ISK1, A0A0E0IWT0, A0A0E0IY35, A0A0E0J797
Gluconeogenesis, and Glyceraldehyde-3-phosphate dehydrogenase, type I: rpl33, A0A0E0FUH1, A0A0E0FUX9, A0A0E0G214, A0A0E0GG91, A0A0E0GKC9, A0A0E0GLW2, A0A0E0GPD6, A0A0E0GWR2, A0A0E0GWS7, A0A0E0GYA0, A0A0E0H1P0, A0A0E0H2C1, A0A0E0HKL0, A0A0E0HL50, A0A0E0HMV5, A0A0E0HNM5, A0A0E0HNP0, A0A0E0HQB3, A0A0E0HTC2, A0A0E0I7B4, A0A0E0ICI6, A0A0E0IDC5, A0A0E0IDE9, A0A0E0IIM2, A0A0E0IKZ3, A0A0E0IMV7, A0A0E0IQE1, A0A0E0ISK1, A0A0E0IWT0, A0A0E0J797
Mixed, incl. Gluconeogenesis, and Enolase: rpl33, A0A0E0FUH1, A0A0E0FUX9, A0A0E0G214, A0A0E0GG91, A0A0E0GKC9, A0A0E0GLW2, A0A0E0GPD6, A0A0E0GYA0, A0A0E0H2C1, A0A0E0HKL0, A0A0E0HL50, A0A0E0HMV5, A0A0E0HNM5, A0A0E0HNP0, A0A0E0HQB3, A0A0E0I7B4, A0A0E0ICI6, A0A0E0IDC5, A0A0E0IDE9, A0A0E0IIM2, A0A0E0IKZ3, A0A0E0IMV7, A0A0E0IQE1, A0A0E0ISK1, A0A0E0IWT0
Mixed, incl. Triosephosphate isomerase, and Glyceraldehyde-3-phosphate dehydrogenase, type I: rpl33, A0A0E0G214, A0A0E0GG91, A0A0E0GYA0, A0A0E0H2C1, A0A0E0HNM5, A0A0E0HNP0, A0A0E0HQB3, A0A0E0I7B4, A0A0E0ICI6, A0A0E0IMV7, A0A0E0IQE1, A0A0E0ISK1
Mixed, incl. Insulin effects increased synthesis of Xylulose-5-Phosphate, and Triosephosphate isomerase: A0A0E0GYA0, A0A0E0H2C1, A0A0E0HNM5, A0A0E0HNP0, A0A0E0I7B4, A0A0E0IQE1
Enolase, and Phosphoglycerate mutase activity: A0A0E0FUH1, A0A0E0FUX9, A0A0E0GKC9, A0A0E0GLW2, A0A0E0GPD6, A0A0E0HKL0, A0A0E0HL50, A0A0E0HMV5, A0A0E0IDC5, A0A0E0IDE9, A0A0E0IIM2, A0A0E0IKZ3, A0A0E0IWT0
Enolase, and Phosphoglycerate mutase activity: A0A0E0FUX9, A0A0E0GKC9, A0A0E0GPD6, A0A0E0HL50, A0A0E0IKZ3
Phosphoglycerate mutase activity, and Phosphoglycerate kinase: A0A0E0FUH1, A0A0E0GLW2, A0A0E0HKL0, A0A0E0HMV5, A0A0E0IDC5
Glyceraldehyde-3-phosphate dehydrogenase, type I, and Got1/Sft2-like family: A0A0E0GWR2, A0A0E0GWS7, A0A0E0H1P0, A0A0E0HTC2, A0A0E0J797
Mixed, incl. Response to symbiotic fungus, and mRNA cis splicing, via spliceosome: A0A0E0FF65, A0A0E0H5M4, A0A0E0H9J6, A0A0E0HCA4, A0A0E0HSE0
Fructose 1,6-bisphosphate metabolic process, and Phosphofructokinase: A0A0E0FFG0, PFK, A0A0E0FW52, A0A0E0FX88, A0A0E0FY83, A0A0E0GKD9, A0A0E0GUG7, A0A0E0GWU8, A0A0E0GY30, A0A0E0HE79, PFK-5, A0A0E0HKI3, A0A0E0IG75, A0A0E0IJJ3, A0A0E0ILB7, A0A0E0IYS5
Fructose-1,6-bisphosphatase, and Fructose-bisphosphate aldolase class-I active site: A0A0E0FW52, A0A0E0FX88, A0A0E0FY83, A0A0E0GKD9, A0A0E0GUG7, A0A0E0GWU8, A0A0E0HE79, A0A0E0HKI3, A0A0E0IJJ3, A0A0E0IYS5
Fructose-1,6-bisphosphatase, and Transketolase family: A0A0E0FW52, A0A0E0FY83, A0A0E0GKD9, A0A0E0GUG7, A0A0E0HKI3
glucose-6-phosphate isomerase activity, and 6-phosphofructokinase activity: A0A0E0GUG3, A0A0E0HEC1, A0A0E0HMN0, PFK-6, A0A0E0IIH6
Mixed, incl. Histidine phosphatase superfamily (branch 1), and glyceraldehyde-3-phosphate dehydrogenase (NAD+) (phosphorylating) activity: A0A0E0G5S4, A0A0E0GBE8, A0A0E0GFI3, A0A0E0H2B8, A0A0E0IBN6
Pentose-phosphate shunt, and Deoxyxylulose-5-phosphate synthase: A0A0E0FMU3, A0A0E0FS40, A0A0E0GHE0, A0A0E0GIK3, A0A0E0GLM4, A0A0E0GYV2, A0A0E0H2B4, A0A0E0H5D2, A0A0E0H893, A0A0E0HEC4, A0A0E0HJT5, A0A0E0HK14, A0A0E0HKX8, A0A0E0HXB4, A0A0E0HXQ1, A0A0E0HZD0, A0A0E0HZX4, A0A0E0I3F2, A0A0E0IFF4, A0A0E0IM34, A0A0E0IMP6, A0A0E0ITB2, A0A0E0IW39, A0A0E0IYY2
